Chromatin organisation > nucleosome remodeling > INO80 chromatin remodeling complex > component IES2
Dioscorea dumetorum, MapMan bin assignment (PLAZA 5.0)

Identifier: 12.4.3.5
Parent bin: Chromatin organisation > nucleosome remodeling > INO80 chromatin remodeling complex

Genes assigned to this bin (3):
- DDU256G0396
- DDU526G0166
- DDU840G0010
